One subsystem of AGORA2 Acinetobacter pittii IEC338SC, a genome-scale metabolic model of Acinetobacter pittii IEC338SC, version 2.01: 22 reactions and 14 genes.

- FADH2 + Ubiquinone-8 <-> FAD + Ubiquinol-8 in the cytosol. succinate dehyrdogenase (EC 1.3.99.1), encoded by (Acinetobacter_pittii_IEC338SC__.RAST.CDS.3455 and Acinetobacter_pittii_IEC338SC__.RAST.CDS.3456) or Acinetobacter_pittii_IEC338SC__.RAST.CDS.3458 or Acinetobacter_pittii_IEC338SC__.RAST.CDS.3457.
- 3-Carboxy-1-hydroxypropyl-ThPP + lipoamide <-> S-Succinyldihydrolipoamide + Thiamine diphosphate in the cytosol. 3-Carboxy-1-hydroxypropyl-ThPP:lipoamide (EC 1.2.4.2), encoded by Acinetobacter_pittii_IEC338SC__.RAST.CDS.3452.
- 2-Oxoglutarate + H+ + Thiamine diphosphate -> 3-Carboxy-1-hydroxypropyl-ThPP + CO2 in the cytosol. 2-oxoglutarate dehydrogenase (EC 1.2.4.2), encoded by Acinetobacter_pittii_IEC338SC__.RAST.CDS.3452.
- Citrate <-> Isocitrate in the cytosol. Aconitase (EC 4.2.1.3), no gene assigned.
- cis-Aconitate + H2O <-> Isocitrate in the cytosol. aconitase (half-reaction B, Isocitrate hydro-lyase) (EC 4.2.1.3), encoded by Acinetobacter_pittii_IEC338SC__.RAST.CDS.2803 or (Acinetobacter_pittii_IEC338SC__.RAST.CDS.2803 and Acinetobacter_pittii_IEC338SC__.RAST.CDS.993).
- Isocitrate + NADP+ -> 2-Oxoglutarate + CO2 + NADPH in the cytosol. Isocitrate Dehydrogenase (NADP) (EC 1.1.1.42), no gene assigned.
- Isocitrate -> glyoxylate + Succinate in the cytosol. Isocitrate lyase (EC 4.1.3.1), encoded by Acinetobacter_pittii_IEC338SC__.RAST.CDS.1420.
- FAD + Succinate <-> FADH2 + Fumarate in the cytosol. succinate dehydrogenase (EC 1.3.5.2), encoded by Acinetobacter_pittii_IEC338SC__.RAST.CDS.3458 or Acinetobacter_pittii_IEC338SC__.RAST.CDS.3457 or (Acinetobacter_pittii_IEC338SC__.RAST.CDS.3455 and Acinetobacter_pittii_IEC338SC__.RAST.CDS.3456 and unknown gene).
- Fumarate + Menaquinol 8 -> Menaquinone 8 + Succinate in the cytosol. fumarate reductase (EC 1.3.99.1), encoded by Acinetobacter_pittii_IEC338SC__.RAST.CDS.3456 or (unknown gene and Acinetobacter_pittii_IEC338SC__.RAST.CDS.3457 and unknown genes and Acinetobacter_pittii_IEC338SC__.RAST.CDS.3458) or (Acinetobacter_pittii_IEC338SC__.RAST.CDS.3456 and Acinetobacter_pittii_IEC338SC__.RAST.CDS.3455).
- L-malate + Menaquinone 8 -> Menaquinol 8 + Oxaloacetate in the cytosol. Malate dehydrogenase (menaquinone 8 as acceptor) (EC 1.1.5.4), encoded by Acinetobacter_pittii_IEC338SC__.RAST.CDS.1337.
- Acetyl-CoA + H2O + Oxaloacetate -> Citrate + CoA + H+ in the cytosol. citrate synthase (EC 2.3.3.1, 2.3.3.16, 2.3.3.3), no gene assigned.
- Citrate <-> cis-Aconitate + H2O in the cytosol. aconitase (half-reaction A, Citrate hydro-lyase) (EC 4.2.1.3), encoded by Acinetobacter_pittii_IEC338SC__.RAST.CDS.2803 or (Acinetobacter_pittii_IEC338SC__.RAST.CDS.2803 and Acinetobacter_pittii_IEC338SC__.RAST.CDS.993).
- Citrate -> Acetate + Oxaloacetate in the cytosol. Citrate Lyase (EC 4.1.3.6), no gene assigned.
- L-malate + NAD+ <-> H+ + NADH + Oxaloacetate in the cytosol. Malate Dehydrogenase (EC 1.1.1.299, 1.1.1.37), encoded by Acinetobacter_pittii_IEC338SC__.RAST.CDS.460.
- Citrate + CoA + H+ <-> Acetyl-CoA + H2O + Oxaloacetate in the cytosol. Oxaloacetate synthase, reversible (EC 2.3.3.1, 2.3.3.3, 4.1.3.7), encoded by Acinetobacter_pittii_IEC338SC__.RAST.CDS.3461.
- Ubiquinone-8 + Succinate -> Fumarate + Ubiquinol-8 in the cytosol. succinate dehydrogenase (irreversible) (EC 1.3.5.2), encoded by Acinetobacter_pittii_IEC338SC__.RAST.CDS.3456 or unknown genes and Acinetobacter_pittii_IEC338SC__.RAST.CDS.3457 and unknown gene and Acinetobacter_pittii_IEC338SC__.RAST.CDS.3458 and unknown gene) or (Acinetobacter_pittii_IEC338SC__.RAST.CDS.3455 and Acinetobacter_pittii_IEC338SC__.RAST.CDS.3456).
- 2-Demethylmenaquinol 8 + Fumarate -> 2-Demethylmenaquinone 8 + Succinate in the cytosol. fumarate reductase (EC 1.3.99.1), encoded by Acinetobacter_pittii_IEC338SC__.RAST.CDS.3456 or (Acinetobacter_pittii_IEC338SC__.RAST.CDS.3458 and unknown genes and Acinetobacter_pittii_IEC338SC__.RAST.CDS.3457) or (Acinetobacter_pittii_IEC338SC__.RAST.CDS.3456 and Acinetobacter_pittii_IEC338SC__.RAST.CDS.3455).
- Fumarate + Ubiquinol-8 -> Ubiquinone-8 + Succinate in the cytosol. fumarate reductase (EC 1.3.99.1), no gene assigned.
- Fumarate + H2O <-> L-malate in the cytosol. Fumarase (EC 4.2.1.2), encoded by Acinetobacter_pittii_IEC338SC__.RAST.CDS.924 or Acinetobacter_pittii_IEC338SC__.RAST.CDS.2593.
- FAD + L-malate -> FADH2 + Oxaloacetate in the cytosol. (S)-Malate:FAD oxidoreductase, irreversible, encoded by Acinetobacter_pittii_IEC338SC__.RAST.CDS.1337.
- L-malate + Ubiquinone-8 -> Oxaloacetate + Ubiquinol-8 in the cytosol. Malate dehydrogenase (ubiquinone 8 as acceptor) (EC 1.1.5.4), encoded by Acinetobacter_pittii_IEC338SC__.RAST.CDS.1337.
- L-malate + NAD+ -> CO2 + NADH + Pyruvate in the cytosol. malic enzyme (NAD) (EC 1.1.1.38), encoded by Acinetobacter_pittii_IEC338SC__.RAST.CDS.604.

Genes: Acinetobacter_pittii_IEC338SC__.RAST.CDS.3452, Acinetobacter_pittii_IEC338SC__.RAST.CDS.2803, Acinetobacter_pittii_IEC338SC__.RAST.CDS.993, Acinetobacter_pittii_IEC338SC__.RAST.CDS.3456, Acinetobacter_pittii_IEC338SC__.RAST.CDS.3457, Acinetobacter_pittii_IEC338SC__.RAST.CDS.3458, Acinetobacter_pittii_IEC338SC__.RAST.CDS.3455, Acinetobacter_pittii_IEC338SC__.RAST.CDS.924, Acinetobacter_pittii_IEC338SC__.RAST.CDS.2593, Acinetobacter_pittii_IEC338SC__.RAST.CDS.1420, Acinetobacter_pittii_IEC338SC__.RAST.CDS.1337, Acinetobacter_pittii_IEC338SC__.RAST.CDS.460, Acinetobacter_pittii_IEC338SC__.RAST.CDS.604, Acinetobacter_pittii_IEC338SC__.RAST.CDS.3461

Subsystem: Citric acid cycle